Tetrahydrofolate biosynthesis in Clostridium frigidicarnis

Class: Cofactor biosynthesis. Proteins placed by automatic annotation (unreviewed entries).

Sub-pathway: 2-amino-4-hydroxy-6-hydroxymethyl-7,8-dihydropteridine diphosphate from 7,8-dihydroneopterin triphosphate
Step 4 of 4: 2-amino-4-hydroxy-6-hydroxymethyldihydropteridine diphosphokinase (EC 2.7.6.3); dihydroneopterin aldolase (EC 4.1.2.25). Genes: SAMN04488528_100652 (A0A1I0WV43)
  6-hydroxymethyl-7,8-dihydropterin + ATP = (7,8-dihydropterin-6-yl)methyl diphosphate + AMP + H(+) [RHEA:11412]
  7,8-dihydroneopterin = 6-hydroxymethyl-7,8-dihydropterin + glycolaldehyde [RHEA:10540]

Sub-pathway: 7,8-dihydrofolate from 2-amino-4-hydroxy-6-hydroxymethyl-7,8-dihydropteridine diphosphate and 4-aminobenzoate
Step 1 of 2: dihydropteroate synthase (EC 2.5.1.15). Genes: SAMN04488528_100653 (A0A1I0WU06)
  (7,8-dihydropterin-6-yl)methyl diphosphate + 4-aminobenzoate = 7,8-dihydropteroate + diphosphate [RHEA:19949]

Sub-pathway: 5,6,7,8-tetrahydrofolate from 7,8-dihydrofolate
Step 1 of 1: dihydrofolate reductase (EC 1.5.1.3). Genes: SAMN04488528_101850 (A0A1I0ZBJ8)
  (6S)-5,6,7,8-tetrahydrofolate + NADP(+) = 7,8-dihydrofolate + NADPH + H(+) [RHEA:15009]
